L-cysteine biosynthesis in Gossypium anomalum

Class: Amino-acid biosynthesis. Proteins placed by automatic annotation (unreviewed entries).

Other members. Genes: CXB51_035336 (A0A8J5XXB1), CXB51_008880 (A0A8J6DAX2)
